UDP-N-acetyl-alpha-D-glucosamine biosynthesis in Pelecanus crispus

Class: Nucleotide-sugar biosynthesis. Proteins placed by automatic annotation (unreviewed entries).

Sub-pathway: N-acetyl-alpha-D-glucosamine 1-phosphate from alpha-D-glucosamine 6-phosphate (route I)
Step 1 of 2: glucosamine-phosphate N-acetyltransferase (EC 2.3.1.4). Genes: N334_10846 (A0A091TZ23)
  D-glucosamine 6-phosphate + acetyl-CoA = N-acetyl-D-glucosamine 6-phosphate + CoA + H(+) [RHEA:10292]
Step 2 of 2: phosphoacetylglucosamine mutase (EC 5.4.2.3). Genes: N334_04687 (A0A091TJU0)
  N-acetyl-alpha-D-glucosamine 1-phosphate = N-acetyl-D-glucosamine 6-phosphate [RHEA:23804]

Sub-pathway: alpha-D-glucosamine 6-phosphate from D-fructose 6-phosphate
Step 1 of 1: glutamine--fructose-6-phosphate transaminase (isomerizing) (EC 2.6.1.16). Genes: N334_09145 (A0A091SUT9)
  D-fructose 6-phosphate + L-glutamine = D-glucosamine 6-phosphate + L-glutamate [RHEA:13237]
